FoF1-type ATP synthase in Candidatus Saccharimonas aalborgensis

Genome GCF_000392435.1 (Other_Bacteria); 8 of 12 orthologous groups present.

- AtpA, FoF1-type ATP synthase, alpha subunit (COG0056; EC 7.1.2.2): L336_RS02160 (WP_237738790.1, 499 aa), L336_RS04575 (WP_015642046.1, 512 aa)
- AtpD, FoF1-type ATP synthase, beta subunit (COG0055; EC 7.1.2.2): L336_RS02170 (WP_015641576.1, 479 aa), L336_RS04595 (WP_041191382.1, 458 aa)
- AtpG, FoF1-type ATP synthase, gamma subunit (COG0224; EC 7.1.2.2): L336_RS02165 (WP_015641575.1, 286 aa), L336_RS04585 (WP_015642048.1, 288 aa)
- AtpH, FoF1-type ATP synthase, delta subunit (COG0712; EC 7.1.2.2): L336_RS05735 (WP_015642045.1, 127 aa)
- AtpC, FoF1-type ATP synthase, epsilon subunit (COG0355; EC 7.1.2.2): L336_RS02175 (WP_015641577.1, 87 aa), L336_RS04605 (WP_015642051.1, 141 aa)
- AtpB, FoF1-type ATP synthase, membrane subunit a (COG0356; EC 7.1.2.2): L336_RS04555 (WP_237738778.1, 265 aa)
- AtpF, FoF1-type ATP synthase, membrane subunit b or b' (COG0711; EC 7.1.2.2): L336_RS04565 (WP_015642044.1, 180 aa)
- AtpE, FoF1-type ATP synthase, membrane subunit c/Archaeal/vacuolar-type H+-ATPase, subunit K (COG0636; EC 7.1.2.2): L336_RS04560 (WP_015642043.1, 69 aa)
Not found in this genome: AtpI (COG3312), AtpZ (COG5336), Atp1 (COG5756), AtpR (COG5757)
